Organism: Solanum tuberosum
Source: MapMan bin assignment (PLAZA 5.0)

Complex (4):
LOC102577670, LOC102591560, LOC102601433, LOC102601586

Co-chaperone (1):
- PGSC0003DMG400023281

AAA-ATPase motor complex (11):
- LOC102586760 (malate dehydrogenase, chloroplastic-like)
- LOC102594993 (malate dehydrogenase, chloroplastic-like)
- LOC102598930 (malate dehydrogenase, chloroplastic)
- PGSC0003DMG400015060
- PGSC0003DMG400015064
- PGSC0003DMG400020533
- PGSC0003DMG400020534
- PGSC0003DMG400020691
- PGSC0003DMG400026452
- PGSC0003DMG400046719
- PGSC0003DMG402024143

Redox regulon complex (6):
- LOC102580426 (short-chain dehydrogenase TIC 32, chloroplastic-like)
- LOC102595507 (short-chain dehydrogenase TIC 32, chloroplastic-like)
- LOC102605419 (protein TIC 62, chloroplastic)
- LOC102579773 (short-chain dehydrogenase TIC 32, chloroplastic-like)
- LOC102578900 (short-chain dehydrogenase TIC 32, chloroplastic-like)
- LOC102605482 (protein TIC 55, chloroplastic)

Regulatory factor (2):
LOC102588619 LOC102599839

MapMan bin: Protein translocation > chloroplast > inner envelope TIC translocation system
Identifier: 23.1.3
Parent bin: Protein translocation > chloroplast
Child terms with annotated genes: Protein translocation > chloroplast > inner envelope TIC translocation system > TIC-20 complex (4); Protein translocation > chloroplast > inner envelope TIC translocation system > co-chaperone (Tic40) (1); Protein translocation > chloroplast > inner envelope TIC translocation system > AAA-ATPase motor complex (11); Protein translocation > chloroplast > inner envelope TIC translocation system > redox regulon complex (6); Protein translocation > chloroplast > inner envelope TIC translocation system > regulatory factor (Tic22) (2)
